Quorum sensing - Mycolicibacterium aichiense
KEGG pathway maic02024
Organism: Mycolicibacterium aichiense (Prokaryotes > Bacteria > Actinomycetota > Mycolicibacterium)
Derived from the reference map by orthology, which does not show that the pathway is active here.
Class: Cellular Processes > Cellular community - prokaryotes

Quorum sensing (QS) is a regulatory system that allows bacteria to share information about cell density and adjust gene expression accordingly. All QS bacteria produce and release chemical signal molecules called autoinducers (AIs) that increase in concentration as a function of cell density. The most commonly studied AIs belong to one of the following three categories: acylated homoserine lactones, also referred to as AI-1, used by Gram-negative bacteria; peptide signals, used by Gram-positive bacteria; and AI-2, used by both Gram-negative and Gram-positive bacteria. QS can be divided into at least 4 steps: production of AIs by the bacterial cell; release of AIs, either actively or passively, into the surrounding environment; recognition of AIs by specific receptors; and leading to changes in gene regulation once they exceed a threshold concentration. The processes controlled by QS include virulence, competence, conjugation, antibiotic production, motility, sporulation, and biofilm formation.

Genes
- trpE (MAIC_25200): anthranilate synthase component 1 [K01657; EC 4.1.3.27]
- aroG (MAIC_33180): phospho-2-dehydro-3-deoxyheptonate aldolase AroG [K01626; EC 2.5.1.54]
- kdpE (MAIC_10540): transcriptional regulatory protein KdpE [K07667]
- MAIC_11050: glutamate decarboxylase [K01580; EC 4.1.1.15]
- MAIC_05500: putative amino acid permease [K20265]
- MAIC_18830: amino acid permease [K20265]
- MAIC_37440: spermidine/putrescine ABC transporter substrate-binding protein [K02055]
- MAIC_55480: ABC transporter substrate-binding protein [K02055]
- MAIC_37460: ABC transporter permease [K02053]
- MAIC_55460: ABC transporter permease [K02053]
- MAIC_37450: ABC transporter permease [K02054]
- MAIC_55470: ABC transporter permease [K02054]
- MAIC_37430: ABC transporter ATP-binding protein [K02052]
- MAIC_55450: ABC transporter ATP-binding protein [K02052]
- MAIC_32080: branched chain amino acid ABC transporter substrate-binding protein [K01999]
- MAIC_32070: branched-chain amino acid ABC transporter permease [K01997]
- MAIC_32060: branched-chain amino acid ABC transporter permease [K01998]
- MAIC_32050: ABC transporter ATP-binding protein [K01995]
- MAIC_32040: ABC transporter ATP-binding protein [K01996]
- attM (MAIC_29990): N-acyl homoserine lactonase AttM [K13075; EC 3.1.1.81]
- MAIC_23820: hypothetical protein [K20276]
- MAIC_08110: hypothetical protein [K01897; EC 6.2.1.3]
- MAIC_21490: AMP-dependent synthetase [K01897; EC 6.2.1.3]
- MAIC_33270: long-chain-fatty-acid--CoA ligase [K01897; EC 6.2.1.3]
- MAIC_38730: acyl-CoA synthetase [K01897; EC 6.2.1.3]
- MAIC_04100: putative Crp/Fnr-family transriptional regulator [K10914]
- ribD (MAIC_23640): bifunctional diaminohydroxyphosphoribosylaminopyrimidine deaminase/5-amino-6-(5-phosphoribosylamino)uracil reductase [K11752; EC 3.5.4.26, 1.1.1.193]
- MAIC_08690: ABC transporter substrate-binding protein [K02035]
- MAIC_22340: hypothetical protein [K02035]
- MAIC_23670: peptide ABC transporter substrate-binding protein [K02035]
- MAIC_30000: ABC transporter substrate-binding protein [K02035]
- MAIC_34520: ABC transporter substrate-binding protein [K02035]
- MAIC_51790: ABC transporter substrate-binding protein [K02035]
- MAIC_23680: transporter [K02033]
- MAIC_30020: peptide ABC transporter permease [K02033]
- MAIC_34530: peptide ABC transporter permease [K02033]
- MAIC_51810: peptide ABC transporter permease [K02033]
- MAIC_23690: ABC transporter permease [K02034]
- dppC2 (MAIC_30030): peptide ABC transporter permease [K02034]
- MAIC_34540: ABC transporter permease [K02034]
- MAIC_51800: ABC transporter permease [K02034]
- MAIC_23700: hypothetical protein [K02031]
- oppD (MAIC_30040): oligopeptide ABC transporter ATP-binding protein OppF [K02031, K02032]
- MAIC_34550: ABC transporter ATP-binding protein [K02031, K02032]
- MAIC_51820: ABC transporter ATP-binding protein [K02031]
- MAIC_23710: peptide ABC transporter ATP-binding protein [K02032]
- MAIC_51830: ABC transporter ATP-binding protein [K02032]
- yidC (MAIC_56470): membrane protein insertase YidC [K03217]
- secE (MAIC_46620): protein translocase subunit SecE [K03073]
- secG (MAIC_23960): preprotein translocase subunit SecG [K03075]
- secY (MAIC_45420): protein translocase subunit SecY [K03076]
- yajC (MAIC_22310): preprotein translocase subunit YajC [K03210]
- secA1 (MAIC_13370): protein translocase subunit SecA 1 [K03070; EC 7.4.2.8]
- secA2 (MAIC_29730): protein translocase subunit SecA 2 [K03070; EC 7.4.2.8]
- ftsY (MAIC_18390): signal recognition particle receptor FtsY [K03110]
- ffh (MAIC_18430): signal recognition particle protein [K03106; EC 3.6.5.4]

Compounds on the reference map, across all species
Oxygen; Orthophosphate; Sulfate; Succinate semialdehyde; 4-Aminobutanoate; L-Noradrenaline; L-Adrenaline; L-Fucose; N-Butyryl-L-homoserine lactone; N-(3-Oxooctanoyl)homoserine lactone; N-Heptanoylhomoserine lactone; N-(3-Hydroxy-7-cis-tetradecenoyl)homoserine lactone; 2-Heptyl-3-hydroxy-quinolone; AI-2; 3',5'-Cyclic diGMP; CAI-1; N-Acyl-L-homoserine lactone; cis-11-Methyl-2-dodecenoic acid; 2-Heptyl-4(1H)-quinolone; N-(4-Coumaroyl)-L-homoserine lactone; (4S)-4-Hydroxy-5-phosphooxypentane-2,3-dione; N-(3-Hydroxybutanoyl)-L-homoserine lactone; N-Hexanoyl-L-homoserine lactone; N-(3-Oxohexanoyl)-L-homoserine lactone; N-Octanoyl-L-homoserine lactone; N-3-Hydroxyoctanoyl-L-homoserine lactone; N-3-Oxo-dodecanoyl-L-homoserine lactone; cis-2-Dodecenoic acid; AIP-1; CSP; CSP; Blp; SHP2; SHP3; cCF10; iCF10; cAD1; iAD1; ComX pheromone; PhrA pentapeptide; PhrC pentapeptide; PhrE pentapeptide; PhrF pentapeptide; PhrG pentapeptide; PhrH pentapeptide; PhrK pentapeptide; NprX peptide; PapR peptide; AIP-2; AIP-3; AIP-4; AgrD peptide; AgrD1 peptide; GBAP; R-THMF

Related pathways
- Flagellar assembly
